One subsystem of Path2Models BMID000000141944, a genome-scale metabolic model of Magnaporthe oryzae (strain 70-15 / ATCC MYA-4617 / FGSC 8958): 25 reactions and 37 genes.
The model assigns no subsystems; reactions are grouped by the KEGG pathway of their KEGG reaction, so a group may be only a fragment of its pathway. Arrows are two-way because the pipeline did not curate directions.

1. D-fructose-1,6-bisphosphate D-glyceraldehyde-3-phosphate-lyase (glycerone-phosphate-forming), EC 4.1.2.13
   D-fructofuranose 1,6-bisphosphate(4-) ⇌ D-glyceraldehyde 3-phosphate + glycerone phosphate  (intracellular)
   Genes: MGG_00223 or MGG_03096 or MGG_13895

2. ATP:glycerone phosphotransferase, EC 2.7.1.29
   H(+) + ADP + glycerone phosphate ⇌ ATP + glycerone  (intracellular)
   Genes: MGG_03095 or MGG_04014

3. ATP:D-fructose-6-phosphate 1-phosphotransferase, EC 2.7.1.11
   H(+) + D-fructofuranose 1,6-bisphosphate(4-) + ADP ⇌ ATP + beta-D-fructofuranose 6-phosphate(2-)  (intracellular)
   Genes: MGG_02653 or MGG_08895

4. D-Fructose-1,6-bisphosphate 1-phosphohydrolase, EC 3.1.3.11
   H2O + D-fructofuranose 1,6-bisphosphate(4-) ⇌ beta-D-fructofuranose 6-phosphate(2-) + phosphate  (intracellular)
   Genes: MGG_08895 or MGG_02653

5. Acetate:CoA ligase (AMP-forming), EC 6.2.1.1
   diphosphate(3-) + AMP + acetyl-CoA(4-) ⇌ CoA + acetate + ATP  (intracellular)
   Genes: MGG_03201 or MGG_04590

6. ATP:acetate phosphotransferase, EC 2.7.2.1, 2.7.2.15
   acetyl phosphate(2-) + ADP ⇌ acetate + ATP  (intracellular)
   Genes: MGG_13157

7. 3-Phosphoserine:2-oxoglutarate aminotransferase, EC 2.6.1.52
   2-oxoglutarate + O-phospho-L-serine ⇌ 3-phospho-hydroxypyruvate + L-glutamate  (intracellular)
   Genes: MGG_04059

8. 3-Phospho-D-glycerate:NAD+ 2-oxidoreductase, EC 1.1.1.95
   H(+) + NADH(2-) + 3-phospho-hydroxypyruvate ⇌ 3-phospho-D-glycerate + NAD(+)  (intracellular)
   Genes: MGG_07207 or MGG_11794

9. 2-Phospho-D-glycerate 2,3-phosphomutase, EC 5.4.2.1, 5.4.2.4
   3-phospho-D-glycerate ⇌ 2-phospho-D-glycerate  (intracellular)
   Genes: MGG_00901 or MGG_02967

10. 2-phospho-D-glycerate hydro-lyase (phosphoenolpyruvate-forming), EC 4.2.1.11
   H2O + phosphoenolpyruvate ⇌ 2-phospho-D-glycerate  (intracellular)
   Genes: MGG_10607

11. (S)-malate:NAD+ oxidoreductase, EC 1.1.1.299, 1.1.1.37, 1.1.1.38
   H(+) + NADH(2-) + oxaloacetate ⇌ NAD(+) + (S)-malate  (intracellular)
   Genes: MGG_08835 or MGG_09367

12. Formate:NAD+ oxidoreductase, EC 1.2.1.2
   formate + NAD(+) ⇌ NADH(2-) + CO(2)  (intracellular)
   Genes: MGG_04034

13. pyruvate:ferredoxin 2-oxidoreductase (CoA-acetylating), EC 1.2.7.-, 1.2.7.1
   H(+) + CO(2) + reduced ferredoxin + acetyl-CoA(4-) ⇌ CoA + oxidized ferredoxin + pyruvate  (intracellular)
   Genes: MGG_06371 or MGG_08842 or MGG_09878 or MGG_10569

14. ATP:pyruvate,water phosphotransferase, EC 2.7.9.2
   H2O + pyruvate + ATP ⇌ 2 H(+) + AMP + phosphoenolpyruvate + phosphate  (intracellular)
   Genes: MGG_08063

15. phosphate:oxaloacetate carboxy-lyase (adding phosphate;phosphoenolpyruvate-forming), EC 4.1.1.31
   H(+) + oxaloacetate + phosphate ⇌ CO(2) + H2O + phosphoenolpyruvate  (intracellular)
   Genes: MGG_00450

16. S-(hydroxymethyl)glutathione dehydrogenase, EC 1.-.-.-, 1.1.1.284
   H(+) + NADH(2-) + S-formylglutathionate(1-) ⇌ S-(hydroxymethyl)glutathione(1-) + NAD(+)  (intracellular)
   Genes: MGG_06011

17. methanol:NAD+ oxidoreductase, EC 1.1.1.244
   H(+) + NADH(2-) + formaldehyde ⇌ methanol + NAD(+)  (intracellular)
   Genes: MGG_04337 or MGG_06442 or MGG_09834 or MGG_10061

18. Methanol:oxygen oxidereductase, EC 1.1.3.13
   hydrogen peroxide + formaldehyde ⇌ methanol + dioxygen  (intracellular)
   Genes: MGG_04337 or MGG_06442 or MGG_09834 or MGG_10061

19. methanol:ferricytochrome-c oxidoreductase, EC 1.1.2.7
   2 H(+) + 2 ferrocytochrome c + formaldehyde ⇌ methanol + 2 ferricytochrome c  (intracellular)
   Genes: MGG_04337 or MGG_06442 or MGG_09834 or MGG_10061

20. N,N,N-trimethylamine,NADPH:oxygen oxidoreductase (N-oxide-forming), EC 1.14.13.148, 1.14.13.8
   H2O + trimethylamine N-oxide + NADP(+) ⇌ trimethylamine + dioxygen + NADPH  (intracellular)
   Genes: MGG_03330

21. O-phospho-L-serine phosphohydrolase, EC 3.1.3.2, 3.1.3.26, 3.1.3.3, 3.1.3.8
   H2O + O-phospho-L-serine ⇌ L-serine + phosphate  (intracellular)
   Genes: MGG_03661

22. L-Serine:glyoxylate aminotransferase, EC 2.6.1.45
   L-serine + glyoxylate ⇌ glycine + 3-hydroxypyruvate  (intracellular)
   Genes: MGG_02525 or MGG_00923 or MGG_13781

23. 5,10-Methylenetetrahydrofolate:glycine hydroxymethyltransferase, EC 2.1.2.1
   (6R)-5,10-methylenetetrahydrofolate + H2O + glycine ⇌ L-serine + (6S)-5,6,7,8-tetrahydrofolate  (intracellular)
   Genes: MGG_00923 or MGG_13781 or MGG_04826

24. 5,10-methylenetetrahydromethanopterin:glycine hydroxymethyltransferase, EC 2.1.2.-, 2.1.2.1
   H2O + glycine + 5,10-methylenetetrahydromethanopterin(3-) ⇌ L-serine + 5,6,7,8-tetrahydromethanopterin(3-)  (intracellular)
   Genes: MGG_00923 or MGG_13781

25. S-Formylglutathione hydrolase, EC 3.1.2.12
   H2O + S-formylglutathionate(1-) ⇌ H(+) + formate + glutathione  (intracellular)
   Genes: MGG_05317

Subsystem: Methane metabolism